One subsystem of EMBL GEMs Coraliomargarita akajimensis DSM 45221, a genome-scale metabolic model of Coraliomargarita akajimensis DSM 45221: 109 reactions and 90 genes.
The model file names no subsystems; reactions are grouped by the subsystem or pathway that their identifiers have in BiGG, VMH, KEGG or MetaCyc, so a group may be only a fragment of its pathway.

1. 4-amino-4-deoxychorismate synthase, EC 2.6.1.85
   Chorismate + L-Glutamine → 4-amino-4-deoxychorismate + L-Glutamate  (cytosol)

2. 4-aminobenzoate synthase, EC 4.1.3.38
   4-amino-4-deoxychorismate → 4-Aminobenzoate + H+ + Pyruvate  (cytosol)
   Genes: WP_013044132.1

3. Dihydropteroate synthase, EC 2.5.1.15
   4-Aminobenzoate + 6-hydroxymethyl-dihydropterin pyrophosphate → Dihydropteroate + Diphosphate  (cytosol)
   Genes: WP_013044133.1

4. Dihydrofolate synthase, EC 6.3.2.17
   ATP + Dihydropteroate + L-Glutamate → ADP + 7,8-Dihydrofolate + H+ + Phosphate  (cytosol)
   Genes: WP_013043710.1 or WP_013044133.1

5. Dihydrofolate reductase, EC 1.5.1.3
   7,8-Dihydrofolate + H+ + NADPH ⇌ NADP+ + 5,6,7,8-Tetrahydrofolate  (cytosol)
   Genes: WP_013043070.1

6. 1-deoxy-D-xylulose 5-phosphate synthase, EC 2.2.1.7
   Glyceraldehyde 3-phosphate + H+ + Pyruvate → CO2 + 1-deoxy-D-xylulose 5-phosphate  (cytosol)
   Genes: WP_013042796.1

7. 1-deoxy-D-xylulose reductoisomerase, EC 1.1.1.267
   1-deoxy-D-xylulose 5-phosphate + H+ + NADPH → 2-C-methyl-D-erythritol 4-phosphate + NADP+  (cytosol)
   Genes: WP_013044729.1

8. 2-C-methyl-D-erythritol 4-phosphate cytidylyltransferase, EC 2.7.7.60
   2-C-methyl-D-erythritol 4-phosphate + CTP + H+ → 4-(cytidine 5'-diphospho)-2-C-methyl-D-erythritol + Diphosphate  (cytosol)
   Genes: WP_013042185.1

9. 4-(cytidine 5'-diphospho)-2-C-methyl-D-erythritol kinase, EC 2.7.1.148
   4-(cytidine 5'-diphospho)-2-C-methyl-D-erythritol + ATP → 2-phospho-4-(cytidine 5'-diphospho)-2-C-methyl-D-erythritol + ADP + H+  (cytosol)
   Genes: WP_013042187.1

10. 2-C-methyl-D-erythritol 2,4-cyclodiphosphate synthase, EC 4.6.1.12
   2-phospho-4-(cytidine 5'-diphospho)-2-C-methyl-D-erythritol → 2-C-methyl-D-erythritol 2,4-cyclodiphosphate + CMP  (cytosol)
   Genes: WP_013043387.1

11. Pyridoxine 5'-phosphate synthase
   1-deoxy-D-xylulose 5-phosphate + NAD+ + O-Phospho-4-hydroxy-L-threonine → CO2 + H+ + 2 H2O + NADH + Pyridoxine 5'-phosphate + Phosphate  (cytosol)
   Genes: WP_013042610.1 or (WP_013042610.1 and WP_013043574.1)

12. Pyridoxine 5'-phosphate oxidase, EC 1.4.3.5
   O2 + Pyridoxine 5'-phosphate → Hydrogen peroxide + Pyridoxal 5'-phosphate  (cytosol)
   Genes: WP_013043553.1 or WP_013043572.1

13. D-alanine transaminase
   D-Alanine + Pyridoxal 5'-phosphate → Pyridoxamine 5'-phosphate + Pyruvate  (cytosol)
   Genes: WP_013044145.1

14. Hypothetical enyme, EC 3.1.3.74
   H2O + Pyridoxamine 5'-phosphate → Phosphate + Pyridoxamine  (cytosol)

15. Pyridoxamine 5'-phosphate oxidase, EC 1.4.3.5
   H2O + O2 + Pyridoxamine 5'-phosphate → Hydrogen peroxide + Ammonium + Pyridoxal 5'-phosphate  (cytosol)
   Genes: WP_013043553.1 or WP_013043572.1

16. Alanine transaminase
   L-Alanine + Pyridoxal 5'-phosphate → Pyridoxamine 5'-phosphate + Pyruvate  (cytosol)
   Genes: WP_013044145.1

17. Thiazole phosphate synthesis
   ATP + Dehydroglycine + 1-deoxy-D-xylulose 5-phosphate + H+ + IscS with bound sulfur + NADPH → 4-Methyl-5-(2-phosphoethyl)-thiazole + AMP + CO2 + 2 H2O + IscS sulfur acceptor protein + NADP+ + Diphosphate  (cytosol)

18. Thiamine-phosphate diphosphorylase, EC 2.5.1.3
   2-Methyl-4-amino-5-hydroxymethylpyrimidine diphosphate + 4-Methyl-5-(2-phosphoethyl)-thiazole + H+ → Diphosphate + Thiamin monophosphate  (cytosol)
   Genes: WP_013044432.1

19. Thiamine-phosphate kinase, EC 2.7.4.16
   ATP + Thiamin monophosphate → ADP + Thiamine diphosphate  (cytosol)
   Genes: WP_013043366.1

20. 2-oxoglutarate decarboxylase, EC 4.1.1.71
   2-Oxoglutarate + H+ + Thiamine diphosphate → CO2 + Succinate semialdehyde-thiamin diphosphate anion  (cytosol)
   Genes: WP_052293102.1

21. 2-succinyl-6-hydroxy-2,4-cyclohexadiene 1-carboxylate synthase
   Isochorismate + Succinate semialdehyde-thiamin diphosphate anion → 2-Succinyl-6-hydroxy-2,4-cyclohexadiene-1-carboxylate + Pyruvate + Thiamine diphosphate  (cytosol)
   Genes: WP_052293102.1

22. O-succinylbenzoate-CoA synthase, EC 4.2.1.113
   2-Succinyl-6-hydroxy-2,4-cyclohexadiene-1-carboxylate → H2O + O-Succinylbenzoate  (cytosol)
   Genes: WP_013043615.1

23. O-succinylbenzoate-CoA ligase, EC 6.2.1.26
   ATP + CoA + O-Succinylbenzoate → AMP + Diphosphate + O-Succinylbenzoyl-CoA  (cytosol)
   Genes: WP_013043614.1 or WP_013044114.1

24. Naphthoate synthase, EC 4.1.3.36
   O-Succinylbenzoyl-CoA → CoA + 1,4-Dihydroxy-2-naphthoate  (cytosol)
   Genes: WP_013042599.1

25. 1,4-dihydroxy-2-naphthoate octaprenyltransferase
   1,4-Dihydroxy-2-naphthoate + All-trans-Octaprenyl diphosphate → 2-Demethylmenaquinone 8 + CO2 + H+ + Diphosphate  (cytosol)
   Genes: WP_013043579.1

26. S-adenosylmethione:2-demethylmenaquinone methyltransferase
   2-Demethylmenaquinone 8 + S-Adenosyl-L-methionine → S-Adenosyl-L-homocysteine + H+ + Menaquinone 8  (cytosol)
   Genes: WP_013043117.1

27. 1,4-dihydroxy-2-naphthoate octaprenyltransferase, EC 2.5.1.74
   1,4-Dihydroxy-2-naphthoate + H+ + All-trans-Octaprenyl diphosphate → 2-Demethylmenaquinol 8 + CO2 + Diphosphate  (cytosol)
   Genes: WP_013043579.1

28. S-adenosylmethione:2-demthylmenaquinole methyltransferase (menaquinone 8), EC 2.1.1.163
   2-Demethylmenaquinol 8 + S-Adenosyl-L-methionine → S-Adenosyl-L-homocysteine + H+ + Menaquinol 8  (cytosol)
   Genes: WP_013041760.1 or WP_013043117.1

29. Acidphosphatase, EC 3.1.3.2
   2 H2O + Thiamine diphosphate → H+ + 2 Phosphate + Thiamin  (cytosol)
   Genes: WP_013043835.1

30. ISC Cysteine desulfuration
   L-Cysteine + IscS sulfur acceptor protein → L-Alanine + IscS with bound sulfur  (cytosol)
   Genes: WP_013043685.1

31. ISC [2Fe-2S] regeneration
   [2Fe-1S] desulfurated iron-sulfur cluster + IscS with bound sulfur + IscU scaffold protein → 4 H+ + IscS sulfur acceptor protein + IscU with bound [2Fe-2S] cluster  (cytosol)

32. ISC [2Fe-2S] Transfer
   4 H+ + IscU with bound [2Fe-2S] cluster → [2Fe-2S] iron-sulfur cluster + IscU scaffold protein  (cytosol)
   Genes: WP_013042609.1 and WP_013042854.1

33. Biotin synthase
   [2Fe-2S] iron-sulfur cluster + S-Adenosyl-L-methionine + Dethiobiotin → [2Fe-1S] desulfurated iron-sulfur cluster + Biotin + 5'-Deoxyadenosine + H+ + L-Methionine  (cytosol)
   Genes: WP_013042513.1

34. SUF [2Fe-2S] regeneration
   [2Fe-1S] desulfurated iron-sulfur cluster + ATP + H2O + SufBCD scaffold complex + SufSE with bound sulfur → ADP + 5 H+ + Phosphate + SufBCD with bound [2Fe-2S] cluster + SufSE sulfur acceptor complex  (cytosol)
   Genes: WP_013042855.1 and WP_013042955.1 and WP_013042956.1 and WP_013042957.1 and WP_013044239.1

35. SUF [2Fe-2S] Synthesis II
   ATP + FADH2 + 2 Fe2+ + H2O + SufBCD with bound [2Fe-2S] cluster + 2 SufSE with bound sulfur → ADP + FAD + 7 H+ + Phosphate + SufBCD with two bound [2Fe-2S] clusters + 2 SufSE sulfur acceptor complex  (cytosol)

36. SUF [4Fe-4S] Reduction
   FADH2 + 2 H+ + SufBCD with two bound [2Fe-2S] clusters → FAD + SufBCD with bound [4Fe-4S] cluster  (cytosol)
   Genes: WP_013042955.1 and WP_013042956.1 and WP_013042957.1

37. SUF [4Fe-4S] Transfer
   4 H+ + SufBCD with bound [4Fe-4S] cluster → [4Fe-4S] iron-sulfur cluster + SufBCD scaffold complex  (cytosol)

38. Lipoate synthase
   [4Fe-4S] iron-sulfur cluster + 2 S-Adenosyl-L-methionine + H+ + NAD+ + Octanoate (protein bound) → [2Fe-2S] iron-sulfur cluster + 2 5'-Deoxyadenosine + 2 Fe2+ + Lipoate (protein bound) + 2 L-Methionine + NADH  (cytosol)
   Genes: WP_013043211.1

39. 5'-deoxyadenosine nuclosidase
   5'-Deoxyadenosine + H2O → 5'-deoxyribose + Adenine  (cytosol)

40. Ferrochelatase, EC 4.99.1.1
   Fe2+ + Protoporphyrin → 2 H+ + Protoheme  (cytosol)
   Genes: WP_013044155.1

41. SUF Cysteine desulfuration
   L-Cysteine + SufSE sulfur acceptor complex → L-Alanine + SufSE with bound sulfur  (cytosol)
   Genes: WP_013042855.1 and WP_013044239.1

42. SUF [2Fe-2S] Transfer
   4 H+ + SufBCD with bound [2Fe-2S] cluster → [2Fe-2S] iron-sulfur cluster + SufBCD scaffold complex  (cytosol)

43. Biotin synthase, EC 2.8.1.6
   Dethiobiotin + 2 Sulfur ⇌ Biotin + Hydrogen sulfide  (cytosol)

44. Glutamyl-tRNA synthetase, EC 6.1.1.24
   ATP + L-Glutamate + TRNA (Glu) → AMP + L-Glutamyl-tRNA(Glu) + Diphosphate  (cytosol)
   Genes: WP_013042451.1 or WP_013043964.1

45. Glutamyl-tRNA reductase, EC 1.2.1.70
   L-Glutamyl-tRNA(Glu) + H+ + NADPH → L-Glutamate 1-semialdehyde + NADP+ + TRNA (Glu)  (cytosol)
   Genes: WP_013044153.1

46. Glutamate-1-semialdehyde aminotransferase, EC 5.4.3.8
   L-Glutamate 1-semialdehyde ⇌ 5-Amino-4-oxopentanoate  (cytosol)
   Genes: WP_013044645.1

47. Porphobilinogen synthase, EC 4.2.1.24
   2 5-Amino-4-oxopentanoate → H+ + 2 H2O + Porphobilinogen  (cytosol)
   Genes: WP_013043281.1

48. Hydroxymethylbilane synthase, EC 4.3.1.8
   H2O + 4 Porphobilinogen → Hydroxymethylbilane + 4 Ammonium  (cytosol)
   Genes: WP_013042881.1

49. Uroporphyrinogen-III synthase, EC 4.2.1.75
   Hydroxymethylbilane → H2O + Uroporphyrinogen III  (cytosol)
   Genes: WP_013042882.1

50. Uroporphyrinogen decarboxylase (uroporphyrinogen III), EC 4.1.1.37
   4 H+ + Uroporphyrinogen III → 4 CO2 + Coproporphyrinogen III  (cytosol)
   Genes: WP_013042013.1

51. Coproporphyrinogen oxidase (O2 required), EC 1.3.3.3
   Coproporphyrinogen III + 2 H+ + O2 → 2 CO2 + 2 H2O + Protoporphyrinogen IX  (cytosol)
   Genes: WP_013042014.1 or WP_013042944.1 or WP_013044267.1

52. Protoporphyrinogen oxidase (aerobic), EC 1.3.3.4
   1.5 O2 + Protoporphyrinogen IX → 3 H2O + Protoporphyrin  (cytosol)
   Genes: WP_013043800.1

53. Oxygen Independent coproporphyrinogen-III oxidase, EC 1.3.99.22
   2 S-Adenosyl-L-methionine + Coproporphyrinogen III → 2 CO2 + 2 5'-Deoxyadenosine + 2 L-Methionine + Protoporphyrinogen IX  (cytosol)
   Genes: WP_013044506.1

54. O-Phospho-4-hydroxy-L-threonine:2-oxoglutarate aminotransferase, EC 2.6.1.52
   L-Glutamate + 2-Oxo-3-hydroxy-4-phosphobutanoate ⇌ 2-Oxoglutarate + O-Phospho-4-hydroxy-L-threonine  (cytosol)

55. 4-amino-2-methyl-5-phosphomethylpyrimidine synthetase
   5-amino-1-(5-phospho-D-ribosyl)imidazole + H2O → 4-Amino-2-methyl-5-phosphomethylpyrimidine + 2 Formate + 4 H+  (cytosol)
   Genes: WP_013044429.1

56. Phosphomethylpyrimidine kinase, EC 2.7.4.7
   4-Amino-2-methyl-5-phosphomethylpyrimidine + ATP → 2-Methyl-4-amino-5-hydroxymethylpyrimidine diphosphate + ADP  (cytosol)
   Genes: WP_083777470.1

57. 4-amino-2-methyl-5-phosphomethylpyrimidine synthetase
   5-amino-1-(5-phospho-D-ribosyl)imidazole + H2O + NAD+ → 4-Amino-2-methyl-5-phosphomethylpyrimidine + 2 Formate + 3 H+ + NADH  (cytosol)
   Genes: WP_013044429.1

58. Aspartate 1-decarboxylase, EC 4.1.1.15
   L-Aspartate + H+ → Beta-Alanine + CO2  (cytosol)
   Genes: WP_013044144.1

59. Pantothenate synthase, EC 6.3.2.1
   Beta-Alanine + ATP + (R)-Pantoate → AMP + H+ + (R)-Pantothenate + Diphosphate  (cytosol)
   Genes: WP_013043972.1

60. Pantothenate kinase, EC 2.7.1.33
   ATP + (R)-Pantothenate → D-4'-Phosphopantothenate + ADP + H+  (cytosol)
   Genes: WP_013043854.1

61. Phosphopantothenate-cysteine ligase, EC 6.3.2.5
   D-4'-Phosphopantothenate + CTP + L-Cysteine → N-((R)-4-Phosphopantothenoyl)-L-cysteine + CMP + H+ + Diphosphate  (cytosol)
   Genes: WP_013043336.1 or WP_083777456.1

62. Phosphopantothenoylcysteine decarboxylase, EC 4.1.1.36
   N-((R)-4-Phosphopantothenoyl)-L-cysteine + H+ → CO2 + Pantetheine 4'-phosphate  (cytosol)
   Genes: WP_013043336.1 or WP_083777456.1

63. Pantetheine-phosphate adenylyltransferase, EC 2.7.7.3
   ATP + H+ + Pantetheine 4'-phosphate → Dephospho-CoA + Diphosphate  (cytosol)
   Genes: WP_013042934.1

64. Dephospho-CoA kinase, EC 2.7.1.24
   ATP + Dephospho-CoA → ADP + CoA + H+  (cytosol)
   Genes: WP_013042034.1 or WP_013043192.1

65. L-aspartate oxidase, EC 1.5.99
   L-Aspartate + Fumarate → H+ + Iminoaspartate + Succinate  (cytosol)

66. Quinolinate synthase, EC 2.5.1.72
   Dihydroxyacetone phosphate + Iminoaspartate → 2 H2O + Phosphate + Quinolinate  (cytosol)
   Genes: WP_013044705.1

67. Nicotinate-nucleotide diphosphorylase (carboxylating), EC 2.4.2.19
   2 H+ + 5-Phospho-alpha-D-ribose 1-diphosphate + Quinolinate → CO2 + Nicotinate D-ribonucleotide + Diphosphate  (cytosol)
   Genes: WP_013043856.1

68. Biotin synthase (ala-L producing)
   L-Cysteine + Dethiobiotin → L-Alanine + Biotin + 2 H+  (cytosol)
   Genes: WP_013042513.1

69. Biotin synthase, EC 2.8.1.6
   S-Adenosyl-L-methionine + Dethiobiotin + Sulfur → Biotin + 5'-Deoxyadenosine + H+ + L-Methionine  (cytosol)
   Genes: WP_013042513.1

70. 3,4-Dihydroxy-2-butanone-4-phosphate synthase, EC 4.1.99.12
   D-Ribulose 5-phosphate → 3,4-dihydroxy-2-butanone 4-phosphate + Formate + H+  (cytosol)
   Genes: WP_013042692.1

71. Riboflavin synthase, EC 2.5.1.78
   4-(1-D-Ribitylamino)-5-aminouracil + 3,4-dihydroxy-2-butanone 4-phosphate → 6,7-Dimethyl-8-(1-D-ribityl)lumazine + 2 H2O + Phosphate  (cytosol)
   Genes: WP_013043316.1 or WP_013043510.1 or (WP_013043316.1 and WP_013043510.1)

72. Riboflavin synthase, EC 2.5.1.9
   2 6,7-Dimethyl-8-(1-D-ribityl)lumazine → 4-(1-D-Ribitylamino)-5-aminouracil + Riboflavin  (cytosol)
   Genes: WP_013043316.1 or WP_013043510.1 or (WP_013043316.1 and WP_013043510.1)

73. Riboflavin kinase, EC 2.7.1.26
   ATP + Riboflavin → ADP + FMN + H+  (cytosol)
   Genes: WP_013043532.1

74. FMN adenylyltransferase, EC 2.7.7.2
   ATP + FMN + H+ → FAD + Diphosphate  (cytosol)
   Genes: WP_013043532.1

75. FMN reductase, EC 1.5.1.42
   FMN + H+ + NADH → Reduced FMN + NAD+  (cytosol)
   Genes: WP_013043656.1

76. 1-hydroxy-2-methyl-2-(E)-butenyl 4-diphosphate reductase (dmpp), EC 1.17.1.2
   H+ + 1-hydroxy-2-methyl-2-(E)-butenyl 4-diphosphate + NADH → Dimethylallyl diphosphate + H2O + NAD+  (cytosol)
   Genes: WP_041744946.1

77. Dimethylallyltranstransferase, EC 2.5.1.1
   Dimethylallyl diphosphate + Isopentenyl diphosphate → Geranyl diphosphate + Diphosphate  (cytosol)
   Genes: WP_013042869.1 or WP_013043777.1

78. Geranyltranstransferase, EC 2.5.1.10
   Geranyl diphosphate + Isopentenyl diphosphate → Farnesyl diphosphate + Diphosphate  (cytosol)
   Genes: WP_013042869.1 or WP_013043777.1

79. Octaprenyl pyrophosphate synthase, EC 2.5.1.90
   Farnesyl diphosphate + 5 Isopentenyl diphosphate → All-trans-Octaprenyl diphosphate + 5 Diphosphate  (cytosol)
   Genes: WP_013043777.1

80. Undecaprenyl diphosphate synthase, EC 2.5.1, 2.5.1.31, 2.5.1.
   Farnesyl diphosphate + 8 Isopentenyl diphosphate → 8 Diphosphate + Undecaprenyl diphosphate  (cytosol)
   Genes: WP_013044731.1

81. Isopentenyl-diphosphate D-isomerase, EC 5.3.3.2
   Isopentenyl diphosphate ⇌ Dimethylallyl diphosphate  (cytosol)
   Genes: WP_013043952.1

82. Erythrose 4-phosphate dehydrogenase, EC 1.2.1.72
   D-Erythrose 4-phosphate + H2O + NAD+ ⇌ 4-Phospho-D-erythronate + 2 H+ + NADH  (cytosol)
   Genes: WP_013044720.1

83. Erythronate 4-phosphate (4per) dehydrogenase, EC 1.1.1.290
   4-Phospho-D-erythronate + NAD+ ⇌ H+ + NADH + 2-Oxo-3-hydroxy-4-phosphobutanoate  (cytosol)

84. Glutathione oxidoreductase, EC 1.8.1.7
   Oxidized glutathione + H+ + NADPH ⇌ 2 Reduced glutathione + NADP+  (cytosol)

85. Formaldehyde glutathione ligase (spontaneous), EC 4.4.1.22
   Formaldehyde + Reduced glutathione ⇌ Hydroxymethylglutathione  (cytosol)
   Genes: none (spontaneous)

86. Formaldehyde dehydrogenase, EC 1.1.1, 1.1.1.284
   Hydroxymethylglutathione + NAD+ ⇌ S-Formylglutathione + H+ + NADH  (cytosol)
   Genes: WP_013042638.1

87. S-Formylglutathione hydralase, EC 3.1.2.12
   S-Formylglutathione + H2O → Formate + Reduced glutathione + H+  (cytosol)
   Genes: WP_013042637.1

88. GTP cyclohydrolase I, EC 3.5.4.16
   GTP + H2O → 2-Amino-4-hydroxy-6-(erythro-1,2,3-trihydroxypropyl)dihydropteridine triphosphate + Formate + H+  (cytosol)
   Genes: WP_013043951.1 or WP_041745843.1

89. Dihydroneopterin triphosphate pyrophosphatase, EC 3.6.1.67
   2-Amino-4-hydroxy-6-(erythro-1,2,3-trihydroxypropyl)dihydropteridine triphosphate + H2O → Dihydroneopterin monophosphate + H+ + Diphosphate  (cytosol)
   Genes: WP_013041893.1 or WP_041745798.1 or WP_052293069.1

90. Dihydroneopterin monophosphate dephosphorylase, EC 3.6.1.-
   Dihydroneopterin monophosphate + H2O → Dihydroneopterin + Phosphate  (cytosol)
   Genes: WP_013041893.1 or WP_041745798.1 or WP_052293069.1

91. Dihydroneopterin aldolase reversible, EC 4.1.2.25
   Dihydroneopterin ⇌ 6-hydroxymethyl dihydropterin + Glycolaldehyde  (cytosol)

92. 6-hydroxymethyl-dihydropterin pyrophosphokinase, EC 2.7.6.3
   6-hydroxymethyl dihydropterin + ATP → 6-hydroxymethyl-dihydropterin pyrophosphate + AMP + H+  (cytosol)
   Genes: WP_013044135.1

93. GTP cyclohydrolase II (25drapp), EC 3.5.4.25
   GTP + 3 H2O → 2,5-Diamino-6-(ribosylamino)-4-(3H)-pyrimidinone 5'-phosphate + Formate + 2 H+ + Diphosphate  (cytosol)
   Genes: WP_013042692.1

94. Diaminohydroxyphosphoribosylaminopryrimidine deaminase (25drapp), EC 3.5.4.26
   2,5-Diamino-6-(ribosylamino)-4-(3H)-pyrimidinone 5'-phosphate + H+ + H2O → 5-Amino-6-(5'-phosphoribosylamino)uracil + Ammonium  (cytosol)
   Genes: WP_013042788.1

95. 5-amino-6-(5-phosphoribosylamino)uracil reductase, EC 1.1.1.193
   5-Amino-6-(5'-phosphoribosylamino)uracil + H+ + NADPH → 5-Amino-6-(5'-phosphoribitylamino)uracil + NADP+  (cytosol)
   Genes: WP_013042788.1 or (WP_013043316.1 and WP_013043510.1)

96. Pyrimidine phosphatase, EC 3.1.3.-
   5-Amino-6-(5'-phosphoribitylamino)uracil + H2O → 4-(1-D-Ribitylamino)-5-aminouracil + Phosphate  (cytosol)
   Genes: WP_013043316.1 and WP_013043510.1

97. Hydroxyethylthiazole kinase, EC 2.7.1.50
   4-Methyl-5-(2-hydroxyethyl)-thiazole + ATP → 4-Methyl-5-(2-phosphoethyl)-thiazole + ADP + H+  (cytosol)

98. Hydroxymethylpyrimidine kinase (ATP), EC 2.7.1.49
   4-Amino-5-hydroxymethyl-2-methylpyrimidine + ATP → 4-Amino-2-methyl-5-phosphomethylpyrimidine + ADP + H+  (cytosol)
   Genes: WP_083777470.1

99. Isochorismate synthase, EC 5.4.4.2
   Chorismate ⇌ Isochorismate  (cytosol)
   Genes: WP_013042434.1

100. 1-hydroxy-2-methyl-2-(E)-butenyl 4-diphosphate reductase (ipdp), EC 1.17.1.2
   H+ + 1-hydroxy-2-methyl-2-(E)-butenyl 4-diphosphate + NADH → H2O + Isopentenyl diphosphate + NAD+  (cytosol)
   Genes: WP_041744946.1

101. Lipoyl(octanoyl) transferase
   H+ + Octanoyl-ACP (n-C8:0ACP) → Acyl carrier protein + Octanoate (protein bound)  (cytosol)
   Genes: WP_013043210.1

102. 3-methyl-2-oxobutanoate hydroxymethyltransferase, EC 2.1.2.11
   3-Methyl-2-oxobutanoate + H2O + 5,10-Methylenetetrahydrofolate → 2-Dehydropantoate + 5,6,7,8-Tetrahydrofolate  (cytosol)
   Genes: WP_013043983.1

103. 2-dehydropantoate 2-reductase, EC 1.1.1.169
   2-Dehydropantoate + H+ + NADPH → NADP+ + (R)-Pantoate  (cytosol)
   Genes: WP_013043974.1 or WP_041745645.1

104. NAD diphosphatase, EC 3.6.1.9
   H2O + NAD+ → AMP + 2 H+ + NMN  (cytosol)
   Genes: WP_013042891.1

105. Nicotinamide-nucleotide adenylyltransferase, EC 2.7.7.18
   ATP + H+ + NMN → NAD+ + Diphosphate  (cytosol)
   Genes: WP_013043161.1

106. NAD kinase, EC 2.7.1.23
   ATP + NAD+ → ADP + H+ + NADP+  (cytosol)
   Genes: WP_013042459.1

107. Pyridoxal kinase, EC 2.7.1.35
   ATP + Pyridoxal → ADP + H+ + Pyridoxal 5'-phosphate  (cytosol)

108. Ribosylnicotinamide kinase, EC 2.7.1.22
   ATP + N Ribosylnicotinamide C11H15N2O5 → ADP + H+ + NMN  (cytosol)

109. Tyrosine lyase, EC 4.1.99.19
   S-Adenosyl-L-methionine + NADPH + L-Tyrosine → P-Cresol + 5'-Deoxyadenosine + Dehydroglycine + H+ + L-Methionine + NADP+  (cytosol)
   Genes: WP_013044433.1

Subsystem: Cofactor and Prosthetic Group Biosynthesis